Gut microbiome atlas model msp_0204: Fatty acid elongation
Organism: Clostridia bacterium UC5.1-1D10 / [Clostridium] sp. CAG:505 / Firmicutes bacterium CAG:466 (metagenomic species pangenome msp_0204)
6 reactions.
The model file names no subsystems; reactions are grouped by the subsystem or pathway that their identifiers have in BiGG, VMH, KEGG or MetaCyc, so a group may be only a fragment of its pathway.

reaction | equation | compartment | EC | gene rule | PMID
(S)-3-Hydroxydodecanoyl-CoA hydro-lyase | (S)-3-Hydroxydodecanoyl-CoA <-> H2O + (2E)-Dodecenoyl-CoA | cytosol | 4.2.1.17, 4.2.1.74 | - | -
(S)-3-Hydroxyhexadecanoyl-CoA hydro-lyase | (S)-3-Hydroxyhexadecanoyl-CoA <-> H2O + (2E)-Hexadecenoyl-CoA | cytosol | 4.2.1.17, 4.2.1.74 | - | -
(S)-3-Hydroxytetradecanoyl-CoA hydro-lyase | (S)-3-Hydroxytetradecanoyl-CoA <-> H2O + (2E)-Tetradecenoyl-CoA | cytosol | 4.2.1.17, 4.2.1.74 | - | -
(S)-Hydroxydecanoyl-CoA hydro-lyase | (S)-Hydroxydecanoyl-CoA <-> H2O + (2E)-Decenoyl-CoA | cytosol | 4.2.1.17, 4.2.1.74 | - | -
(S)-Hydroxyoctanoyl-CoA hydro-lyase | (S)-Hydroxyoctanoyl-CoA <-> H2O + (2E)-Octenoyl-CoA | cytosol | 4.2.1.17, 4.2.1.74 | - | -
(S)-Hydroxyhexanoyl-CoA hydro-lyase | (S)-Hydroxyhexanoyl-CoA <-> H2O + (2E)-Hexenoyl-CoA | cytosol | 4.2.1.17, 4.2.1.74 | - | -